Two-component system - Oligella ureolytica
KEGG pathway oue02020
Organism: Oligella ureolytica (Prokaryotes > Bacteria > Betaproteobacteria > Oligella)
Genes are placed on KEGG's reference pathway by orthology. The organism may not use every step.
Class: Environmental Information Processing > Signal transduction

Interactions and regulation (reference wiring, genes placed by orthology):
Orthophosphate is linked to phoR (relation type not given).
phoR activates phoB by phosphorylation.
Nitrate/Nitrite is linked to I6G29_06240 [narX] (relation type not given).
I6G29_06240 [narX] activates I6G29_06235 [narL] by phosphorylation.
I6G29_06235 [narL] induces expression of I6G29_06270 [narG], narH, narJ and narI.
Potassium cation is linked to I6G29_02425 [envZ]/I6G29_03630 [envZ] (relation type not given).
I6G29_02425 [envZ]/I6G29_03630 [envZ] activates ompR/I6G29_03625 [ompR] by phosphorylation.
Copper is linked to I6G29_02775 [cusS] (relation type not given).
I6G29_02775 [cusS] activates I6G29_02770 [cusR] by phosphorylation.
I6G29_02770 [cusR] induces expression of I6G29_09280 [cusF].
I6G29_08665 [tctE] activates I6G29_08660 [tctD] by phosphorylation.
I6G29_08660 [tctD] induces expression of I6G29_00950 [tctA] group (I6G29_00950 [tctA], I6G29_01545 [tctA], I6G29_01910 [tctA], I6G29_03070 [tctA], I6G29_08680 [tctA], I6G29_09115 [tctA]), I6G29_00945 [tctB] group (I6G29_00945 [tctB], I6G29_01905 [tctB], I6G29_03075 [tctB], I6G29_08675 [tctB], I6G29_09120 [tctB]) and I6G29_00460 [tctC] group (I6G29_00460 [tctC], I6G29_00940 [tctC], I6G29_01555 [tctC], I6G29_08670 [tctC]).
I6G29_00695 [glnD] activates I6G29_12455 [glnB].
Nitrogen is linked to I6G29_09355 [ntrY] (relation type not given).
I6G29_09355 [ntrY] activates I6G29_09360 [ntrX] by phosphorylation.
The complex of I6G29_07790 [cheA] + I6G29_07770 [aer]/I6G29_07900 [tsr] + I6G29_07795 [cheW] activates cheY and I6G29_07805 [cheB] by phosphorylation.
I6G29_07805 [cheB] inhibits I6G29_07770 [aer]/I6G29_07900 [tsr] by demethylation.
I6G29_07800 [cheR] activates I6G29_07770 [aer]/I6G29_07900 [tsr] by methylation.
Tetrathionate is linked to I6G29_11435 [ttrS] (relation type not given).
I6G29_06660 [regB] activates I6G29_06655 [regA] by phosphorylation.
I6G29_06655 [regA] induces expression of petA, I6G29_05940 [CYTB], I6G29_05935 [CYC1], ccoN, ccoO, I6G29_12605 [ccoQ], ccoP, I6G29_08165 [cydA], cydB and cydX.
flgM inhibits I6G29_08000 [fliA].

Genes:
phoR (I6G29_04675): phosphate regulon sensor histidine kinase PhoR [K07636; EC 2.7.13.3]
phoB (I6G29_04670): phosphate regulon transcriptional regulator PhoB [K07657]
pstS (I6G29_03375): phosphate ABC transporter substrate-binding protein PstS [K02040]
I6G29_02425: HAMP domain-containing protein [K07638; EC 2.7.13.3]
I6G29_03630: HAMP domain-containing protein [K07638; EC 2.7.13.3]
ompR (I6G29_02420): two-component system response regulator OmpR [K07659]
I6G29_03625: response regulator [K07659]
I6G29_10890: Do family serine endopeptidase [K04771; EC 3.4.21.107]
I6G29_05740: efflux RND transporter periplasmic adaptor subunit [K07799]
I6G29_05735: efflux RND transporter permease subunit [K07788]
I6G29_05730: efflux RND transporter permease subunit [K07789]
I6G29_02775: Cu(+)/Ag(+) sensor histidine kinase [K07644; EC 2.7.13.3]
I6G29_02770: heavy metal response regulator transcription factor [K07665]
I6G29_09280: copper-binding protein [K07810]
flhD (I6G29_07760): flagellar transcriptional regulator FlhD [K02403]
flhC (I6G29_07765): flagellar transcriptional regulator FlhC [K02402]
I6G29_08005: FliC/FljB family flagellin [K02406]
I6G29_08000: RNA polymerase sigma factor FliA [K02405]
motA (I6G29_07775): flagellar motor stator protein MotA [K02556]
torC (I6G29_06220): pentaheme c-type cytochrome TorC [K03532]
torA (I6G29_06215): trimethylamine-N-oxide reductase TorA [K07811; EC 1.7.2.3]
I6G29_05760: molecular chaperone TorD family protein [K03533]
torD (I6G29_06210): molecular chaperone TorD [K03533]
I6G29_08665: sensor histidine kinase [K07649; EC 2.7.13.3]
I6G29_08660: response regulator [K07774]
I6G29_00950: tripartite tricarboxylate transporter permease [K07793]
I6G29_01545: tripartite tricarboxylate transporter permease [K07793]
I6G29_01910: tripartite tricarboxylate transporter permease [K07793]
I6G29_03070: tripartite tricarboxylate transporter permease [K07793]
I6G29_08680: tripartite tricarboxylate transporter permease [K07793]
I6G29_09115: tripartite tricarboxylate transporter permease [K07793]
I6G29_00945: tripartite tricarboxylate transporter TctB family protein [K07794]
I6G29_01905: tripartite tricarboxylate transporter TctB family protein [K07794]
I6G29_03075: tripartite tricarboxylate transporter TctB family protein [K07794]
I6G29_08675: tripartite tricarboxylate transporter TctB family protein [K07794]
I6G29_09120: tripartite tricarboxylate transporter TctB family protein [K07794]
I6G29_00460: tripartite tricarboxylate transporter substrate binding protein [K07795]
I6G29_00940: tripartite tricarboxylate transporter substrate binding protein [K07795]
I6G29_01555: tripartite tricarboxylate transporter substrate binding protein [K07795]
I6G29_08670: tripartite tricarboxylate transporter substrate binding protein [K07795]
dnaA (I6G29_07240): chromosomal replication initiator protein DnaA [K02313]
I6G29_06240: type IV pili methyl-accepting chemotaxis transducer N-terminal domain-containing protein [K07673; EC 2.7.13.3]
I6G29_06235: response regulator transcription factor [K07684]
I6G29_06270: nitrate reductase subunit alpha [K00370; EC 1.7.5.1, 1.7.99.-]
narH (I6G29_06265): nitrate reductase subunit beta [K00371; EC 1.7.5.1, 1.7.99.-]
narI (I6G29_06255): respiratory nitrate reductase subunit gamma [K00374; EC 1.7.5.1, 1.7.99.-]
narJ (I6G29_06260): nitrate reductase molybdenum cofactor assembly chaperone [K00373]
I6G29_02540: spore coat U domain-containing protein [K27078]
I6G29_02570: molecular chaperone [K07346]
I6G29_02545: fimbrial biogenesis outer membrane usher protein [K07347]
cpaB (I6G29_13520): Flp pilus assembly protein CpaB [K02279]
I6G29_13525: pilus assembly protein N-terminal domain-containing protein [K02280]
tadA (I6G29_13530): Flp pilus assembly complex ATPase component TadA [K02283; EC 7.4.2.8]
I6G29_13535: type II secretion system F family protein [K12510]
I6G29_13540: type II secretion system F family protein [K12511]
I6G29_00695: [protein-PII] uridylyltransferase [K00990; EC 2.7.7.59]
I6G29_12455: P-II family nitrogen regulator [K04751]
I6G29_09355: HAMP domain-containing protein [K13598; EC 2.7.13.3]
I6G29_09360: response regulator [K13599]
I6G29_03265: short-chain fatty acid transporter [K02106]
I6G29_06115: acetyl-CoA C-acyltransferase family protein [K00626; EC 2.3.1.9]
I6G29_07555: acetyl-CoA C-acyltransferase [K00626; EC 2.3.1.9]
I6G29_07800: chemotaxis protein CheR [K00575; EC 2.1.1.80]
I6G29_07900: HAMP domain-containing protein [K05874]
I6G29_07770: PAS domain S-box protein [K03776]
I6G29_07795: purine-binding chemotaxis protein CheW [K03408]
I6G29_07790: chemotaxis protein CheW [K03407; EC 2.7.13.3]
cheY (I6G29_07810): chemotaxis response regulator CheY [K03413]
I6G29_07805: chemotaxis response regulator protein-glutamate methylesterase [K03412; EC 3.1.1.61, 3.5.1.44]
I6G29_02340: TRAP transporter substrate-binding protein [K11688]
I6G29_02345: TRAP transporter small permease [K11689]
dctM (I6G29_02350): C4-dicarboxylate TRAP transporter large permease protein DctM [K11690]
I6G29_08490: TRAP transporter large permease subunit [K11690]
I6G29_02195: TRAP transporter large permease [K11690]
I6G29_11435: PhnD/SsuA/transferrin family substrate-binding protein [K13040; EC 2.7.13.3]
ttrA (I6G29_11465): tetrathionate reductase subunit TtrA [K08357]
I6G29_11455: 4Fe-4S dicluster domain-containing protein [K08358]
nrfD (I6G29_11460): polysulfide reductase NrfD [K08359]
I6G29_08350: amino acid ABC transporter ATP-binding protein [K10004; EC 7.4.2.1]
I6G29_08780: Crp/Fnr family transcriptional regulator [K10914]
I6G29_06660: HAMP domain-containing histidine kinase [K15011; EC 2.7.13.3]
I6G29_06655: response regulator [K15012]
petA (I6G29_05945): ubiquinol-cytochrome c reductase iron-sulfur subunit [K00411; EC 7.1.1.8]
I6G29_05940: cytochrome bc complex cytochrome b subunit [K00412]
I6G29_05935: cytochrome c1 [K00413]
ccoN (I6G29_12595): cytochrome-c oxidase, cbb3-type subunit I [K00404; EC 7.1.1.9]
ccoO (I6G29_12600): cytochrome-c oxidase, cbb3-type subunit II [K00405]
I6G29_12605: CcoQ/FixQ family Cbb3-type cytochrome c oxidase assembly chaperone [K00407]
ccoP (I6G29_12610): cytochrome-c oxidase, cbb3-type subunit III [K00406]
I6G29_08165: cytochrome ubiquinol oxidase subunit I [K00425; EC 7.1.1.7]
cydB (I6G29_08160): cytochrome d ubiquinol oxidase subunit II [K00426; EC 7.1.1.7]
cydX (I6G29_08155): cytochrome bd-I oxidase subunit CydX [K00424; EC 7.1.1.7]
I6G29_11390: low molecular weight phosphotyrosine protein phosphatase [K25307; EC 3.1.3.48]
flgM (I6G29_07835): flagellar biosynthesis anti-sigma factor FlgM [K02398]
